Lysine biosynthesis in Halorarius litoreus BND22

Genome GCF_024362405.1 (Euryarchaeota); 11 of 12 orthologous groups present.

- MetL1, Aspartate kinase (COG0527; EC 2.7.2.4): NL126_RS07655 (WP_255198329.1, 395 aa)
- Asd, Aspartate-semialdehyde dehydrogenase (COG0136; EC 1.2.1.11): NL126_RS14125 (WP_255195524.1, 343 aa)
- DapA, 4-hydroxy-tetrahydrodipicolinate synthase (COG0329; EC 4.3.3.7): NL126_RS01035 (WP_255197043.1, 299 aa), NL126_RS04425 (WP_255197707.1, 299 aa), NL126_RS18385 (WP_255196340.1, 305 aa)
- DapB, 4-hydroxy-tetrahydrodipicolinate reductase (COG0289; EC 1.17.1.8): NL126_RS01030 (WP_255197042.1, 244 aa)
- DapD, Tetrahydrodipicolinate N-succinyltransferase (COG2171; EC 2.3.1.117): NL126_RS01025 (WP_255197041.1, 276 aa)
- AbgB, N-acetyldiaminopimelate deacetylase (COG1473; EC 3.5.1.47): NL126_RS00345 (WP_255196909.1, 426 aa)
- DapF, Diaminopimelate epimerase (COG0253; EC 5.1.1.7): NL126_RS01015 (WP_255197039.1, 286 aa)
- LysA, Diaminopimelate decarboxylase (COG0019; EC 4.1.1.20): NL126_RS01020 (WP_255197040.1, 407 aa)
- LysX, LysW-2-aminoadipate ligase (COG0189; EC 6.3.2.43): NL126_RS07830 (WP_255198363.1, 290 aa), NL126_RS09495 (WP_255198681.1, 287 aa), NL126_RS09685 (WP_255198714.1, 451 aa), NL126_RS14645 (WP_255195624.1, 455 aa), NL126_RS15210 (WP_255195732.1, 258 aa)
- Lys2b, 2-aminoadipate reductase (COG3320; EC 1.2.1.31): NL126_RS05165 (WP_255197850.1, 360 aa)
- Saccharopine reductase, EC 1.5.1.10 (COG1748): NL126_RS21300 (WP_255198994.1, 368 aa)
Not found in this genome: ARO8 (COG1167)
